D-Amino acid metabolism - Ralstonia syzygii subsp. celebesensis
KEGG pathway rsg00470
Organism: Ralstonia syzygii subsp. celebesensis (Prokaryotes > Bacteria > Betaproteobacteria > Ralstonia)
Projected from a reference pathway through KEGG orthologs, so not all of it need apply to this organism.
Only part of this genome's gene assignments is listed here.
Class: Metabolism > Metabolism of other amino acids

## Reactions
  2,5-Dioxopentanoate => 2-Oxoglutarate. 2,5-Dioxopentanoate + NADP+ + H2O <=> 2-Oxoglutarate + NADPH + H+ (R00264, EC 1.2.1.26). Catalysed by 2,5-dioxopentanoate dehydrogenase: JK151_23285.
  D-Ornithine <=> 5-Amino-2-oxopentanoic acid. D-Ornithine + 2-Oxo acid <=> 5-Amino-2-oxopentanoic acid + D-Amino acid (R02459, EC 2.6.1.21). Catalysed by D-alanine transaminase: JK151_04845.
  D-Arginine <=> 5-Guanidino-2-oxopentanoate. D-Arginine + 2-Oxo acid <=> 5-Guanidino-2-oxopentanoate + D-Amino acid (R02924, EC 2.6.1.21). Catalysed by D-alanine transaminase: JK151_04845.
  L-Alanine <=> D-Alanine (R00401, EC 5.1.1.1). Catalysed by alanine racemase: alr (JK151_11165).
  D-Alanine <=> Pyruvate. D-Alanine + 2-Oxoglutarate <=> Pyruvate + D-Glutamate (R01148, EC 2.6.1.21). Catalysed by D-alanine transaminase: JK151_04845.
  D-Alanine => D-Alanyl-D-alanine. ATP + 2 D-Alanine <=> ADP + Orthophosphate + D-Alanyl-D-alanine (R01150, EC 6.3.2.4). Catalysed by D-alanine-D-alanine ligase: JK151_15185.
  D-Alanine <=> Pyruvate. D-Amino acid + Pyruvate <=> 2-Oxo acid + D-Alanine (R01344, EC 2.6.1.21). Catalysed by D-alanine transaminase: JK151_04845.
  D-Glutamine => D-Glutamate. D-Glutamine + H2O <=> D-Glutamate + Ammonia (R01579, EC 3.5.1.2). Catalysed by glutaminase: JK151_13320.
  D-Glutamate => UDP-N-acetylmuramoyl-L-alanyl-D-glutamate. ATP + UDP-N-acetylmuramoyl-L-alanine + D-Glutamate <=> ADP + Orthophosphate + UDP-N-acetylmuramoyl-L-alanyl-D-glutamate (R02783, EC 6.3.2.9). Catalysed by UDP-N-acetylmuramoylalanine--D-glutamate ligase: JK151_15205.
  L-Glutamate <=> D-Glutamate (R00260, EC 5.1.1.3). Catalysed by glutamate racemase: JK151_21045.
  D-Serine <=> Pyruvate. D-Serine <=> Pyruvate + Ammonia (R00221, EC 4.3.1.18). Catalysed by D-serine dehydratase: JK151_13505.
  D-Phenylalanine => Phenylpyruvate. D-Phenylalanine + H2O + Quinone <=> Phenylpyruvate + Ammonia + Hydroquinone (R01374, EC 1.4.5.1). Catalysed by D-amino-acid dehydrogenase: JK151_20125.
  D-Phenylalanine <=> Phenylpyruvate. D-Phenylalanine + 2-Oxoglutarate <=> Phenylpyruvate + D-Glutamate (R01582, EC 2.6.1.21). Catalysed by D-alanine transaminase: JK151_04845.
  LL-2,6-Diaminoheptanedioate <=> meso-2,6-Diaminoheptanedioate (R02735, EC 5.1.1.7). Catalysed by diaminopimelate epimerase: dapF (JK151_01320).
  meso-2,6-Diaminoheptanedioate => L-Lysine. meso-2,6-Diaminoheptanedioate <=> L-Lysine + CO2 (R00451, EC 4.1.1.20). Catalysed by diaminopimelate decarboxylase: lysA (JK151_15950).
  D-Lysine => 6-Amino-2-oxohexanoate. D-Lysine + 2-Oxo acid <=> 6-Amino-2-oxohexanoate + D-Amino acid (R02851, EC 2.6.1.21). Catalysed by D-alanine transaminase: JK151_04845.
